# Vitamin B6 metabolism - Candidatus Kinetoplastidibacterium blastocrithidiae (ex Strigomonas culicis)
KEGG pathway kbl00750
Organism: Candidatus Kinetoplastidibacterium blastocrithidiae (ex Strigomonas culicis) (Prokaryotes > Bacteria > Betaproteobacteria > Kinetoplastidibacterium)
Derived from the reference map by orthology, which does not show that the pathway is active here.
Class: Metabolism > Metabolism of cofactors and vitamins

Pyridoxal phosphate biosynthesis, erythrose-4P => pyridoxal-P (module M00124, partly present)
1) D-Erythrose 4-phosphate <=> 4-Phospho-D-erythronate. Reaction R01825. No gene is listed for this step.
2) 4-Phospho-D-erythronate <=> 2-Oxo-3-hydroxy-4-phosphobutanoate. Reaction R04210. No gene is listed for this step.
3) 2-Oxo-3-hydroxy-4-phosphobutanoate <=> O-Phospho-4-hydroxy-L-threonine. O-Phospho-4-hydroxy-L-threonine + 2-Oxoglutarate <=> 2-Oxo-3-hydroxy-4-phosphobutanoate + L-Glutamate (R05085, EC 2.6.1.52). Catalysed by phosphoserine aminotransferase: serC (CKBE_00546).
4) O-Phospho-4-hydroxy-L-threonine => 2-Amino-3-oxo-4-phosphonooxybutyrate. O-Phospho-4-hydroxy-L-threonine + NAD+ <=> 2-Amino-3-oxo-4-phosphonooxybutyrate + NADH + H+ (R05681, EC 1.1.1.262). Catalysed by 4-hydroxythreonine-4-phosphate dehydrogenase: CKBE_00487.
5) 2-Amino-3-oxo-4-phosphonooxybutyrate => 3-Amino-2-oxopropyl phosphate. 2-Amino-3-oxo-4-phosphonooxybutyrate <=> 3-Amino-2-oxopropyl phosphate + CO2 (R07406, EC 1.1.1.262). Catalysed by 4-hydroxythreonine-4-phosphate dehydrogenase: CKBE_00487.
6) 3-Amino-2-oxopropyl phosphate => Pyridoxine phosphate. 3-Amino-2-oxopropyl phosphate + 1-Deoxy-D-xylulose 5-phosphate <=> Pyridoxine phosphate + Orthophosphate + 2 H2O (R05838, EC 2.6.99.2). Catalysed by pyridoxine 5-phosphate synthase: pdxJ (CKBE_00711).
7) Pyridoxine phosphate => Pyridoxal phosphate. Pyridoxine phosphate + Oxygen <=> Hydrogen peroxide + Pyridoxal phosphate (R00278, EC 1.4.3.5). Catalysed by pyridoxamine 5'-phosphate oxidase: pdxH (CKBE_00667).

Further reactions
  Pyridoxine <=> Pyridoxal. Pyridoxine + Oxygen <=> Pyridoxal + Hydrogen peroxide (R01711, EC 1.4.3.5). Catalysed by pyridoxamine 5'-phosphate oxidase: pdxH.
  Pyridoxamine phosphate => Pyridoxal phosphate. Pyridoxamine phosphate + H2O + Oxygen <=> Pyridoxal phosphate + Ammonia + Hydrogen peroxide (R00277, EC 1.4.3.5). Catalysed by pyridoxamine 5'-phosphate oxidase: pdxH.
  Pyridoxamine <=> Pyridoxal. Pyridoxamine + H2O + Oxygen <=> Pyridoxal + Ammonia + Hydrogen peroxide (R01710, EC 1.4.3.5). Catalysed by pyridoxamine 5'-phosphate oxidase: pdxH.
